A KEGG organism pathway
Organism: Maylandia zebra (zebra mbuna) (Eukaryotes > Animals > Fishes > other Teleostei)
Derived from the reference map by orthology, which does not show that the pathway is active here.

Interactions and regulation (reference wiring, genes placed by orthology):
Key: -> activation, -| inhibition, => induced expression, =| repressed expression, --- binding, -+- dissociation, ..> indirect effect, -/- lost interaction, ... state change.
egf -> egfra/101477281 [EGFR]
egfra/101477281 [EGFR] -> plcg1/plcg2/101473405 [PLCG1]; stat5a/101485426 [STAT5B]; crk/crkl/101468680 [CRK]; shc1 group (shc1, shc2, shc3, shc4) (phosphorylation)
egfra/101477281 [EGFR] -> src/101476411 [SRC]; grb2b/101477192 [GRB2]
plcg1/plcg2/101473405 [PLCG1] is linked to camk2d2 group (camk2d2, camk2g2, camk2b1, camk2a, camk2b2, 101474026 [CAMK2], 101472930 [CAMK2], 112429915 [CAMK2]) via D-myo-Inositol 1,4,5-trisphosphate
plcg1/plcg2/101473405 [PLCG1] is linked to prkcab group (prkcab, prkcaa, prkcbb, prkcg, 101478005 [PRKCB]) via Diacylglycerol
crk/crkl/101468680 [CRK] -> abl1/abl2
shc1 group -> grb2b/101477192 [GRB2]
grb2b/101477192 [GRB2] -> sos2/sos1
sos2/sos1 -> hrasb/kras/zgc:55558
hrasb/kras/zgc:55558 -> braf/raf1a/araf
braf/raf1a/araf -> map2k1/map2k2b/map2k2a (phosphorylation)
map2k1/map2k2b/map2k2a -> mapk1/mapk3 (phosphorylation)
mapk1/mapk3 -> mych/myca/101464606 [MYC]; elk1 (phosphorylation)
grb2b/101477192 [GRB2] -> gab1/101473094 [GAB1]
gab1/101473094 [GAB1] -> pik3cb group (pik3cb, pik3cd, pik3r3b, pik3r2, pik3r1, 101473981 [PIK3CA_B_D], zgc:158659, 101487871 [PIK3CA_B_D], 101463777 [PIK3R1_2_3], 101478000 [PIK3R1_2_3], 101481450 [PIK3R1_2_3])
pik3cb group is linked to akt3b group (akt3b, akt2, akt1, akt3a, 101466452 [AKT]) via Phosphatidylinositol-3,4,5-trisphosphate
akt3b group -> mtor (phosphorylation)
akt3b group -| badb; gsk3ba; cdkn1bb/101466273 [CDKN1B]; cdkn1a/cdkn1d (phosphorylation)
mtor -> rps6kb1b/rps6kb1a/101478146 [RPS6KB] (phosphorylation)
mtor -| eif4ebp1/101471989 [EIF4EBP1] (phosphorylation)
egfra/101477281 [EGFR] -> plcg1/plcg2/101473405 [PLCG1]; cbl group (cbl, cblb, 101471367 [CBL], 101484693 [CBL]); stat5a/101485426 [STAT5B]; crk/crkl/101468680 [CRK] (phosphorylation)
egfra/101477281 [EGFR] -> src/101476411 [SRC]; grb2b/101477192 [GRB2]
egfra/101477281 [EGFR] ..> nck1b/nck2
nck1b/nck2 -> pak1 group (pak1, pak2b, pak4, pak5, pak6b, pak6, 101473947 [PAK2], 101484450 [PAK3])
pak1 group ..> map2k4b/map2k4a/map2k7
map2k4b/map2k4a/map2k7 -> mapk8b group (mapk8b, mapk10, mapk8a, mapk9) (phosphorylation)
mapk8b group -> june/jun; elk1 (phosphorylation)
tgfa -> egfra/101477281 [EGFR]
areg -> egfra/101477281 [EGFR]
btc -> egfra/101477281 [EGFR]; erbb4/erbb4b
erbb4/erbb4b -> shc1 group (phosphorylation)
erbb4/erbb4b -> grb2b/101477192 [GRB2]; pik3cb group
erbb4/erbb4b -> stat5a/101485426 [STAT5B] (phosphorylation)
hbegfa -> egfra/101477281 [EGFR]; erbb4/erbb4b
101481723 [EREG] -> egfra/101477281 [EGFR]; erbb4/erbb4b
erbb2 -> shc1 group (phosphorylation)
erbb2 -> grb2b/101477192 [GRB2]
nrg2a/nrg2b -> erbb3b/101469990 [ERBB3]; erbb4/erbb4b
erbb3b/101469990 [ERBB3] -> pik3cb group
the complex of erbb3b/101469990 [ERBB3] + erbb2 -> shc1 group (phosphorylation)
the complex of erbb3b/101469990 [ERBB3] + erbb2 -> grb2b/101477192 [GRB2]
nrg3a -> erbb4/erbb4b
nrg4 -> erbb4/erbb4b
the complex of erbb4/erbb4b + erbb2 -> shc1 group (phosphorylation)
the complex of erbb4/erbb4b + erbb2 -> grb2b/101477192 [GRB2]; pik3cb group

Genes:
egf (101487082): pro-epidermal growth factor [K04357]
tgfa (101486967): protransforming growth factor alpha isoform X1 [K08774]
areg (101481239): proheparin-binding EGF-like growth factor [K09782]
101477281: melanoma receptor tyrosine-protein kinase [K04361; EC 2.7.10.1]
egfra (101483528): epidermal growth factor receptor [K04361; EC 2.7.10.1]
erbb2 (101482712): receptor tyrosine-protein kinase erbB-2 isoform X1 [K05083; EC 2.7.10.1]
101473405: 1-phosphatidylinositol 4,5-bisphosphate phosphodiesterase gamma-1 [K01116; EC 3.1.4.11]
plcg1 (101470576): 1-phosphatidylinositol 4,5-bisphosphate phosphodiesterase gamma-1 [K01116; EC 3.1.4.11]
plcg2 (101479429): 1-phosphatidylinositol 4,5-bisphosphate phosphodiesterase gamma-2 [K05859; EC 3.1.4.11]
camk2d2 (101466566): calcium/calmodulin-dependent protein kinase type II delta 2 chain isoform X1 [K04515; EC 2.7.11.17]
camk2g2 (101480272): calcium/calmodulin-dependent protein kinase type II subunit gamma isoform X1 [K04515; EC 2.7.11.17]
camk2b1 (101475499): calcium/calmodulin-dependent protein kinase type II subunit beta isoform X5 [K04515; EC 2.7.11.17]
camk2a (101479352): calcium/calmodulin-dependent protein kinase type II subunit alpha [K04515; EC 2.7.11.17]
101474026: calcium/calmodulin-dependent protein kinase type II subunit gamma isoform X1 [K04515; EC 2.7.11.17]
camk2b2 (101473593): calcium/calmodulin-dependent protein kinase type II subunit beta isoform X1 [K04515; EC 2.7.11.17]
101472930: LOW QUALITY PROTEIN: calcium/calmodulin-dependent protein kinase type II subunit delta [K04515; EC 2.7.11.17]
112429915: calcium/calmodulin-dependent protein kinase type II delta chain-like isoform X1 [K04515; EC 2.7.11.17]
prkcab (101487097): protein kinase C alpha type isoform X1 [K02677; EC 2.7.11.13]
prkcaa (101464257): protein kinase C alpha type isoform X1 [K02677; EC 2.7.11.13]
prkcbb (101465488): protein kinase C beta type isoform X1 [K19662; EC 2.7.11.13]
101478005: protein kinase C beta type isoform X1 [K19662; EC 2.7.11.13]
prkcg (101481445): protein kinase C alpha type-like [K19663; EC 2.7.11.13]
101471367: E3 ubiquitin-protein ligase CBL [K04707; EC 2.3.2.27]
101484693: E3 ubiquitin-protein ligase CBL-like [K04707; EC 2.3.2.27]
cbl (101465135): E3 ubiquitin-protein ligase CBL isoform X2 [K04707; EC 2.3.2.27]
cblb (101484242): E3 ubiquitin-protein ligase CBL-B isoform X2 [K22517; EC 2.3.2.27]
101485426: signal transducer and activator of transcription 5B isoform X1 [K11224]
stat5a (101468393): signal transducer and activator of transcription 5A isoform X1 [K11224]
101476411: proto-oncogene tyrosine-protein kinase Src isoform X1 [K05704; EC 2.7.10.2]
src (101479745): proto-oncogene tyrosine-protein kinase Src isoform X1 [K05704; EC 2.7.10.2]
crk (101470907): adapter molecule crk [K04438]
crkl (101472174): crk-like protein [K04438]
101468680: adapter molecule crk [K04438]
abl1 (101475377): tyrosine-protein kinase ABL1 isoform X1 [K06619; EC 2.7.10.2]
abl2 (101486332): Abelson tyrosine-protein kinase 2 isoform X1 [K08887; EC 2.7.10.2]
nck1b (101479403): cytoplasmic protein NCK1 isoform X1 [K07365]
nck2 (101465176): cytoplasmic protein NCK2 [K19862]
pak1 (101483196): serine/threonine-protein kinase PAK 1 isoform X1 [K04409; EC 2.7.11.1]
pak2b (101482829): serine/threonine-protein kinase PAK 2 [K04410; EC 2.7.11.1]
101473947: serine/threonine-protein kinase PAK 2 isoform X1 [K04410; EC 2.7.11.1]
101484450: serine/threonine-protein kinase PAK 3 isoform X1 [K05733; EC 2.7.11.1]
pak4 (101465929): serine/threonine-protein kinase PAK 4 [K05734; EC 2.7.11.1]
pak5 (101463583): serine/threonine-protein kinase PAK 5 isoform X1 [K05736; EC 2.7.11.1]
pak6b (101464122): serine/threonine-protein kinase PAK 6 isoform X1 [K05735; EC 2.7.11.1]
pak6 (101475185): serine/threonine-protein kinase PAK 6 [K05735; EC 2.7.11.1]
map2k4b (101478377): dual specificity mitogen-activated protein kinase kinase 4 isoform X1 [K04430; EC 2.7.12.2]
map2k4a (101483027): dual specificity mitogen-activated protein kinase kinase 4 isoform X1 [K04430; EC 2.7.12.2]
map2k7 (101475777): dual specificity mitogen-activated protein kinase kinase 7 isoform X1 [K04431; EC 2.7.12.2]
mapk8b (101480702): mitogen-activated protein kinase 8 isoform X1 [K04440; EC 2.7.11.24]
mapk10 (101486303): mitogen-activated protein kinase 10 isoform X1 [K04440; EC 2.7.11.24]
mapk8a (101477577): mitogen-activated protein kinase 8 isoform X1 [K04440; EC 2.7.11.24]
mapk9 (101476882): mitogen-activated protein kinase 9 isoform X1 [K04440; EC 2.7.11.24]
june (101463670): transcription factor AP-1 [K04448]
jun (101486839): transcription factor AP-1 [K04448]
jun (101472459): transcription factor AP-1 [K04448]
elk1 (101482089): ETS domain-containing protein Elk-1 [K04375]
btc (101468669): probetacellulin isoform X1 [K09783]
hbegfa (101471223): proheparin-binding EGF-like growth factor isoform X1 [K08523]
101481723: proepiregulin [K09784]
erbb3b (101465105): receptor tyrosine-protein kinase erbB-3 isoform X2 [K05084; EC 2.7.10.1]
101469990: receptor tyrosine-protein kinase erbB-3 isoform X1 [K05084; EC 2.7.10.1]
nrg2a (101480242): pro-neuregulin-2, membrane-bound isoform isoform X1 [K05456]
nrg2b (101470250): pro-neuregulin-2, membrane-bound isoform isoform X1 [K05456]
erbb4 (101467929): receptor tyrosine-protein kinase erbB-4 isoform X3 [K05085; EC 2.7.10.1]
erbb4b (101478875): receptor tyrosine-protein kinase erbB-4 [K05085; EC 2.7.10.1]
shc1 (101480827): SHC-transforming protein 1 isoform X1 [K06279]
shc2 (101463941): SHC-transforming protein 2 isoform X1 [K17447]
shc3 (101471658): SHC-transforming protein 3 [K17448]
shc4 (101474172): SHC-transforming protein 4 isoform X1 [K17449]
grb2b (101467818): growth factor receptor-bound protein 2 [K04364]
101477192: GRB2-related adaptor protein 2 isoform X1 [K04364]
sos2 (101471030): son of sevenless homolog 2 [K03099]
sos1 (101471853): son of sevenless homolog 1 [K03099]
hrasb (101474892): GTPase HRas [K02833]
kras (101465888): GTPase KRas isoform X1 [K07827]
zgc:55558 (101485266): GTPase HRas [K07827]
araf (101471760): serine/threonine-protein kinase A-Raf [K08845; EC 2.7.11.1]
braf (101476445): serine/threonine-protein kinase B-raf isoform X1 [K04365; EC 2.7.11.1]
raf1a (101470685): RAF proto-oncogene serine/threonine-protein kinase isoform X1 [K04366; EC 2.7.11.1]
map2k1 (101465184): dual specificity mitogen-activated protein kinase kinase 1 [K04368; EC 2.7.12.2]
map2k2b (101484555): dual specificity mitogen-activated protein kinase kinase 2 [K04369; EC 2.7.12.2]
map2k2a (101478402): dual specificity mitogen-activated protein kinase kinase 2 [K04369; EC 2.7.12.2]
mapk1 (101486997): mitogen-activated protein kinase 1 [K04371; EC 2.7.11.24]
mapk3 (101474234): mitogen-activated protein kinase 1 [K04371; EC 2.7.11.24]
101464606: transcriptional regulator Myc-2 isoform X1 [K04377]
mych (101479046): transcriptional regulator Myc-A [K04377]
myca (101474120): myc proto-oncogene protein [K04377]
101473094: GRB2-associated-binding protein 1 [K09593]
gab1 (101471751): GRB2-associated-binding protein 1 isoform X1 [K09593]
nrg3a (101464707): pro-neuregulin-3, membrane-bound isoform isoform X2 [K05457]
nrg4 (101474689): pro-neuregulin-4, membrane-bound isoform [K05458]
pik3cb (101466374): phosphatidylinositol 4,5-bisphosphate 3-kinase catalytic subunit beta isoform [K00922; EC 2.7.1.153]
101473981: phosphatidylinositol 4,5-bisphosphate 3-kinase catalytic subunit alpha isoform [K00922; EC 2.7.1.153]
zgc:158659 (101474114): phosphatidylinositol 4,5-bisphosphate 3-kinase catalytic subunit alpha isoform [K00922; EC 2.7.1.153]
pik3cd (101469095): phosphatidylinositol 4,5-bisphosphate 3-kinase catalytic subunit delta isoform [K00922; EC 2.7.1.153]
101487871: phosphatidylinositol 4,5-bisphosphate 3-kinase catalytic subunit alpha isoform [K00922; EC 2.7.1.153]
101463777: phosphatidylinositol 3-kinase regulatory subunit gamma isoform X1 [K02649]
101478000: phosphatidylinositol 3-kinase regulatory subunit gamma [K02649]
pik3r3b (101464472): phosphoinositide-3-kinase, regulatory subunit 3b (gamma) isoform X3 [K02649]
pik3r2 (101484093): phosphatidylinositol 3-kinase regulatory subunit beta [K02649]
101481450: phosphatidylinositol 3-kinase regulatory subunit alpha isoform X1 [K02649]
pik3r1 (101470898): phosphatidylinositol 3-kinase regulatory subunit alpha isoform X1 [K02649]
akt3b (101467814): RAC-gamma serine/threonine-protein kinase [K04456; EC 2.7.11.1]
akt2 (101480630): RAC-beta serine/threonine-protein kinase [K04456; EC 2.7.11.1]
akt1 (101469973): RAC-alpha serine/threonine-protein kinase [K04456; EC 2.7.11.1]
akt3a (101476427): RAC-gamma serine/threonine-protein kinase [K04456; EC 2.7.11.1]
101466452: RAC-beta serine/threonine-protein kinase isoform X1 [K04456; EC 2.7.11.1]
mtor (101471360): serine/threonine-protein kinase mTOR [K07203; EC 2.7.11.1]
rps6kb1b (101485102): ribosomal protein S6 kinase beta-1 [K04688; EC 2.7.11.1]
rps6kb1a (101465875): ribosomal protein S6 kinase beta-1 isoform X1 [K04688; EC 2.7.11.1]
101478146: ribosomal protein S6 kinase beta-2 isoform X1 [K04688; EC 2.7.11.1]
eif4ebp1 (101475717): eukaryotic translation initiation factor 4E-binding protein 2 [K07205]
101471989: eukaryotic translation initiation factor 4E-binding protein 1 [K07205]
badb (101483296): bcl2-associated agonist of cell death [K02158]
gsk3ba (101487930): glycogen synthase kinase-3 beta isoform X2 [K03083; EC 2.7.11.26]
cdkn1bb (101468035): cyclin-dependent kinase inhibitor 1B [K06624]
101466273: cyclin-dependent kinase inhibitor 1B [K06624]
cdkn1a (101474553): cyclin-dependent kinase inhibitor 1 isoform X1 [K06625]
cdkn1d (101467117): cyclin-dependent kinase inhibitor 1 isoform X1 [K06625]

Compounds on the reference map, across all species:
Calcium cation; Diacylglycerol; D-myo-Inositol 1,4,5-trisphosphate; Phosphatidylinositol-3,4,5-trisphosphate

This pathway is ErbB signaling pathway - Maylandia zebra (zebra mbuna).
KEGG pathway mze04012
Class: Environmental Information Processing > Signal transduction

The ErbB family of receptor tyrosine kinases (RTKs) couples binding of extracellular growth factor ligands to intracellular signaling pathways regulating diverse biologic responses, including proliferation, differentiation, cell motility, and survival. Ligand binding to the four closely related members of this RTK family -epidermal growth factor receptor (EGFR, also known as ErbB-1 or HER1), ErbB-2 (HER2), ErbB-3 (HER3), and ErbB-4 (HER4)-induces the formation of receptor homo- and heterodimers and the activation of the intrinsic kinase domain, resulting in phosphorylation on specific tyrosine residues (pY) within the cytoplasmic tail. Signaling effectors containing binding pockets for pY-containing peptides are recruited to activated receptors and induce the various signaling pathways. The Shc- and/or Grb2-activated mitogen-activated protein kinase (MAPK) pathway is a common target downstream of all ErbB receptors. Similarly, the phosphatidylinositol-3-kinase (PI-3K) pathway is directly or indirectly activated by most ErbBs. Several cytoplasmic docking proteins appear to be recruited by specific ErbB receptors and less exploited by others. These include the adaptors Crk, Nck, the phospholipase C gamma (PLCgamma), the intracellular tyrosine kinase Src, or the Cbl E3 ubiquitin protein ligase.

Related pathways:
MAPK signaling pathway; Calcium signaling pathway; Cell cycle; mTOR signaling pathway
